Toluene degradation - Actibacterium sp. EMB200-NS6
KEGG pathway con00623
Organism: Actibacterium sp. EMB200-NS6 (Prokaryotes > Bacteria > Alphaproteobacteria > Actibacterium)
Derived from the reference map by orthology, which does not show that the pathway is active here.
Only part of this genome's gene assignments is listed here.
Class: Metabolism > Xenobiotics biodegradation and metabolism

Reactions:
Benzylsuccinate => Benzylsuccinyl-CoA. Benzylsuccinate + Succinyl-CoA <=> Benzylsuccinyl-CoA + Succinate (R05588, EC 2.8.3.15). Catalysed by benzylsuccinate CoA-transferase BbsF subunit: TQ29_05735.
4-Methylcatechol => 3-Methyl-cis,cis-hexadienedioate. 4-Methylcatechol + Oxygen <=> 3-Methyl-cis,cis-hexadienedioate (R05299, EC 1.13.11.1). Catalysed by catechol 1,2-dioxygenase: TQ29_16525.
3-Methyl-cis,cis-hexadienedioate => 4-Methylmuconolactone. 4-Methylmuconolactone <=> 3-Methyl-cis,cis-hexadienedioate (R05300, EC 5.5.1.1). Catalysed by muconate cycloisomerase: TQ29_16470.
3-Methyl-cis,cis-hexadienedioate <=> 3-Methylmuconolactone (R09229, EC 5.5.1.1). Catalysed by muconate cycloisomerase: TQ29_16470.
3-Chloro-2-methyldienelactone => 3-Chloro-2-methylmaleylacetate. 3-Chloro-2-methyldienelactone + H2O <=> 3-Chloro-2-methylmaleylacetate (R09220, EC 3.1.1.45). Catalysed by carboxymethylenebutenolidase: TQ29_00600.
2-Chloro-5-methyl-cis-dienelactone => 2-Chloro-5-methylmaleylacetate. 2-Chloro-5-methyl-cis-dienelactone + H2O <=> 2-Chloro-5-methylmaleylacetate (R09222, EC 3.1.1.45). Catalysed by carboxymethylenebutenolidase: TQ29_00600.
